# RNA processing > RNA modification > acetylation > adaptor protein

Organism: Secale cereale
Source: MapMan bin assignment (PLAZA 5.0)

Genes assigned to this bin (2):
- GWHGASIY006567
- GWHGASIY006542

Identifier: 16.5.9.2
Parent bin: RNA processing > RNA modification > acetylation
